# Nucleotide excision repair - Neisseria dumasiana
KEGG pathway ndu03420
Organism: Neisseria dumasiana (Prokaryotes > Bacteria > Betaproteobacteria > Neisseria)
The steps and any description are KEGG's general ones. This genome's genes are matched to them by orthology.
Class: Genetic Information Processing > Replication and repair

Genes
* mfd (LVJ88_03770): transcription-repair coupling factor [K03723; EC 5.6.2.4]
* uvrA (LVJ88_07215): excinuclease ABC subunit UvrA [K03701]
* uvrB (LVJ88_06905): excinuclease ABC subunit B [K03702]
* uvrC (LVJ88_09370): excinuclease ABC subunit UvrC [K03703]
* LVJ88_12125: UvrD-helicase domain-containing protein [K03657; EC 5.6.2.4]
* polA (LVJ88_10755): DNA polymerase I [K02335; EC 2.7.7.7]
* ligA (LVJ88_04585): NAD-dependent DNA ligase LigA [K01972; EC 6.5.1.2]
